Carbohydrate-active enzymes of one genome, by CAZy family (locus or protein name [GenBank protein]).
Glycoside Hydrolases (GH) in 93 proteins; GlycosylTransferases (GT) in 64 proteins; Polysaccharide Lyases (PL) in 27 proteins; Carbohydrate Esterases (CE) in 8 proteins; Carbohydrate-Binding Modules (CBM) in 36 proteins

GH2
  AAFN75_14010 [XMO85901.1]
  AAFN75_13685 [XMO85836.1]
  AAFN75_14050 [XMO85909.1]
  AAFN75_00350 [XMO86761.1]
  AAFN75_00440 [XMO86778.1]
GH3
  AAFN75_04965 [XMO87634.1]
  AAFN75_00445 [XMO86779.1]
  AAFN75_00385 [XMO86768.1]
  AAFN75_13755 [XMO85850.1]
  AAFN75_07435 (BglX) [XMO88116.1]
  AAFN75_11460 [XMO85405.1]
  AAFN75_16345 [XMO86358.1]
GH5
  AAFN75_16830 [XMO86453.1]
GH10
  AAFN75_04935 [XMO87628.1]
  AAFN75_07190 [XMO88069.1]
  AAFN75_04890 [XMO87619.1]
  AAFN75_04940 [XMO87629.1]
GH13
  AAFN75_06655 [XMO87966.1]
  AAFN75_09750 [XMO85069.1]
  AAFN75_09735 [XMO85066.1]
  AAFN75_09745 [XMO85068.1]
GH16
  AAFN75_13810 [XMO85861.1]
  AAFN75_13865 [XMO85872.1]
  AAFN75_00365 [XMO86764.1]
  AAFN75_13815 [XMO85862.1]
  AAFN75_00360 [XMO86763.1]
  AAFN75_13860 [XMO85871.1]
  AAFN75_07445 [XMO88118.1]
  AAFN75_13945 [XMO85888.1]
  AAFN75_13765 [XMO85852.1]
GH17
  AAFN75_06505 [XMO87936.1]
  AAFN75_06485 [XMO87932.1]
GH20
  AAFN75_00345 [XMO86760.1]
  AAFN75_00395 [XMO86770.1]
GH23
  AAFN75_12585 [XMO85624.1]
GH23+CBM50+CBM50
  AAFN75_06365 [XMO87909.1]
GH24
  AAFN75_01005 [XMO86889.1]
GH29
  AAFN75_11280 [XMO85370.1]
  AAFN75_11100 [XMO85334.1]
  AAFN75_13895 [XMO85878.1]
  AAFN75_11170 [XMO85348.1]
GH30
  AAFN75_06495 [XMO87934.1]
  AAFN75_11135 [XMO85341.1]
GH31
  AAFN75_11300 [XMO85374.1]
  AAFN75_06645 [XMO87964.1]
GH36
  AAFN75_07000 [XMO88033.1]
GH39
  AAFN75_11450 [XMO85403.1]
GH43
  AAFN75_11310 [XMO85376.1]
  AAFN75_04900 [XMO87621.1]
GH63
  AAFN75_08860 [XMO88393.1]
GH65
  AAFN75_09725 [XMO85064.1]
GH67
  AAFN75_04915 [XMO87624.1]
GH73+CBM50
  AAFN75_03750 [XMO87395.1]
GH78
  AAFN75_13625 [XMO85824.1]
GH81+CBM6
  AAFN75_06475 [XMO87930.1]
GH82
  AAFN75_14060 (fragment) [XMO85911.1]
  AAFN75_14075 [XMO85914.1]
GH88
  AAFN75_11095 [XMO85333.1]
  AAFN75_11185 [XMO85351.1]
  AAFN75_13520 [XMO85804.1]
GH92
  AAFN75_11230 [XMO85360.1]
GH94
  AAFN75_13510 [XMO85802.1]
GH95
  AAFN75_11265 [XMO85367.1]
  AAFN75_11270 [XMO85368.1]
GH97
  AAFN75_09730 [XMO85065.1]
  AAFN75_11370 [XMO85387.1]
  AAFN75_11130 [XMO85340.1]
GH105
  AAFN75_13650 [XMO85829.1]
  AAFN75_10200 [XMO85158.1]
GH110
  AAFN75_13990 [XMO85897.1]
  AAFN75_14090 [XMO85917.1]
GH113
  AAFN75_09985 [XMO85116.1]
GH117
  AAFN75_11105 [XMO85335.1]
  AAFN75_11380 [XMO85389.1]
GH120
  AAFN75_00355 [XMO86762.1]
GH127
  AAFN75_14055 [XMO85910.1]
  AAFN75_13870 [XMO85873.1]
GH149
  AAFN75_06510 [XMO87937.1]
GH150
  AAFN75_13980 [XMO85895.1]
  AAFN75_14045 [XMO85908.1]
GH165
  AAFN75_14760 (fragment) [XMO86048.1]
GH167
  AAFN75_13925 [XMO85884.1]
  AAFN75_14035 [XMO85906.1]
  AAFN75_13940 [XMO85887.1]
GH171
  AAFN75_12255 [XMO85560.1]
GH172
  AAFN75_11250 [XMO85364.1]
  AAFN75_11295 [XMO85373.1]
GHnc
  AAFN75_05030 [XMO87645.1]
  AAFN75_12375 [XMO85584.1]
GT2
  AAFN75_17960 [XMO86675.1]
  AAFN75_09285 [XMO84981.1]
  AAFN75_01435 [XMO86961.1]
  AAFN75_17440 [XMO86571.1]
  AAFN75_00795 [XMO86848.1]
  AAFN75_01430 [XMO86960.1]
  AAFN75_17470 [XMO86577.1]
  AAFN75_01755 [XMO87024.1]
  AAFN75_16850 [XMO88486.1]
  AAFN75_17250 [XMO86534.1]
  AAFN75_16805 (fragment) [XMO86448.1]
  AAFN75_17465 [XMO86576.1]
  AAFN75_09950 [XMO85109.1]
  AAFN75_17390 [XMO86561.1]
  AAFN75_09955 [XMO85110.1]
  AAFN75_02455 [XMO87152.1]
  AAFN75_15270 [XMO86149.1]
  AAFN75_01450 [XMO86964.1]
  AAFN75_09010 [XMO88423.1]
  AAFN75_17475 [XMO86578.1]
  AAFN75_10010 [XMO85121.1]
  AAFN75_17385 [XMO86560.1]
  AAFN75_17375 [XMO86558.1]
  AAFN75_14770 [XMO86050.1]
  AAFN75_16810 [XMO86449.1]
  AAFN75_16565 [XMO86401.1]
GT4
  AAFN75_01445 [XMO86963.1]
  AAFN75_17480 [XMO86579.1]
  AAFN75_15320 [XMO86159.1]
  AAFN75_02460 [XMO87153.1]
  AAFN75_17355 [XMO86554.1]
  AAFN75_15245 [XMO86144.1]
  AAFN75_06215 [XMO87879.1]
  AAFN75_16340 (BshA) [XMO86357.1]
  AAFN75_17365 [XMO86556.1]
  AAFN75_00230 [XMO86737.1]
  AAFN75_15260 [XMO86147.1]
  AAFN75_12380 [XMO85585.1]
  AAFN75_17395 [XMO86562.1]
  AAFN75_15325 [XMO86160.1]
  AAFN75_17370 [XMO86557.1]
  AAFN75_06230 [XMO87882.1]
  AAFN75_06665 (GlgA) [XMO87968.1]
GT5
  AAFN75_05480 (fragment) [XMO87735.1]
GT9
  AAFN75_06175 [XMO87871.1]
  AAFN75_01420 [XMO86958.1]
GT19
  AAFN75_03475 (LpxB) [XMO87346.1]
GT28
  AAFN75_03400 (MurG) [XMO87333.1]
GT30
  AAFN75_04810 [XMO87603.1]
GT51
  AAFN75_06000 [XMO87838.1]
  AAFN75_07175 (PbpC) [XMO88066.1]
  AAFN75_06800 (MtgA) [XMO87994.1]
  AAFN75_05285 [XMO87696.1]
GT119
  AAFN75_03405 [XMO87334.1]
  AAFN75_04260 (RodA) [XMO87494.1]
GTnc
  AAFN75_17455 [XMO86574.1]
  AAFN75_15075 [XMO86110.1]
  AAFN75_09060 [XMO88433.1]
  AAFN75_12735 [XMO85653.1]
  AAFN75_17460 [XMO86575.1]
  AAFN75_06290 [XMO87894.1]
  AAFN75_16835 [XMO86454.1]
  AAFN75_06275 [XMO87891.1]
  AAFN75_02935 [XMO87243.1]
PL6
  AAFN75_11035 [XMO85321.1]
  AAFN75_04870 [XMO87615.1]
  AAFN75_02750 [XMO87206.1]
PL7
  AAFN75_13165 [XMO85737.1]
  AAFN75_04505 [XMO87543.1]
  AAFN75_04835 [XMO87608.1]
  AAFN75_11020 [XMO85318.1]
  AAFN75_14665 [XMO86029.1]
PL8+CBM96+CBM96+CBM96
  AAFN75_13665 [XMO85832.1]
PL14
  AAFN75_13495 [XMO85799.1]
PL17
  AAFN75_04865 [XMO87614.1]
PL29
  AAFN75_13670 [XMO85833.1]
PL33
  AAFN75_11220 [XMO85358.1]
PL40
  AAFN75_11240 [XMO85362.1]
  AAFN75_11125 [XMO85339.1]
  AAFN75_11150 [XMO85344.1]
  AAFN75_11145 [XMO85343.1]
PL43
  AAFN75_11205 [XMO85355.1]
  AAFN75_11405 [XMO85394.1]
  AAFN75_11355 [XMO85384.1]
  AAFN75_11335 [XMO85381.1]
  AAFN75_11325 [XMO85379.1]
  AAFN75_11210 [XMO85356.1]
PL43+CBM6
  AAFN75_11285 [XMO85371.1]
  AAFN75_11350 [XMO85383.1]
  AAFN75_11345 [XMO85382.1]
PL43+CBM6+CBM6+CBM6+CBM47
  AAFN75_11290 [XMO85372.1]
CE4
  AAFN75_08145 [XMO88252.1]
CE9
  AAFN75_11545 [XMO85421.1]
CE11
  AAFN75_15440 [XMO86183.1]
CE14
  AAFN75_12920 (Bshb1) [XMO85690.1]
CE20
  AAFN75_04910 [XMO87623.1]
  AAFN75_14000 [XMO85899.1]
  AAFN75_13500 (fragment) [XMO85800.1]
  AAFN75_13630 [XMO85825.1]
CBM4+CBM4
  AAFN75_06520 [XMO87939.1]
  AAFN75_04945 [XMO87630.1]
CBM6+CBM47
  AAFN75_11400 [XMO85393.1]
  AAFN75_11395 [XMO85392.1]
CBM6+CBM96
  AAFN75_11360 [XMO85385.1]
CBM32
  AAFN75_13485 [XMO85797.1]
  AAFN75_11275 [XMO85369.1]
CBM48+GH13
  AAFN75_06650 (GlgB) [XMO87965.1]
CBM50
  AAFN75_07370 (LysM) [XMO88104.1]
  AAFN75_16260 [XMO86341.1]
CBM50+CBM50
  AAFN75_16275 [XMO86344.1]
CBM50+CBM50+CBM50
  AAFN75_12505 [XMO85609.1]
CBM98+CBM48+GH13
  AAFN75_09690 [XMO85057.1]
CBM99+CBM99
  AAFN75_00450 [XMO86780.1]
CBM99+CBM99+CBM99+CBMnc
  AAFN75_00430 [XMO86776.1]
CBM102
  AAFN75_06480 [XMO87931.1]
CBM103+GH16
  AAFN75_06515 [XMO87938.1]
CBM108+CBM6+CBM88+CBM6+CBM6
  AAFN75_06560 [XMO87947.1]
CBMnc
  AAFN75_13975 [XMO85894.1]
CBMnc+GH78
  AAFN75_13505 [XMO85801.1]

Together, these records describe Algibacter sp. AS12.